# Histidine metabolism - Neotabrizicola shimadae
KEGG pathway nsm00340
Organism: Neotabrizicola shimadae (Prokaryotes > Bacteria > Alphaproteobacteria > Neotabrizicola)
Projected from a reference pathway through KEGG orthologs, so not all of it need apply to this organism.
Class: Metabolism > Amino acid metabolism

[Histidine biosynthesis, PRPP => histidine (module M00026, partly present)]
(1) 5-Phospho-alpha-D-ribose 1-diphosphate <=> 1-(5-Phospho-D-ribosyl)-ATP. 1-(5-Phospho-D-ribosyl)-ATP + Diphosphate <=> ATP + 5-Phospho-alpha-D-ribose 1-diphosphate (R01071, EC 2.4.2.17). Catalysed by ATP phosphoribosyltransferase: JO391_02785; ATP phosphoribosyltransferase regulatory subunit: JO391_02780.
(2) 1-(5-Phospho-D-ribosyl)-ATP => Phosphoribosyl-AMP. 1-(5-Phospho-D-ribosyl)-ATP + H2O <=> Phosphoribosyl-AMP + Diphosphate (R04035, EC 3.6.1.31). Catalysed by phosphoribosyl-ATP pyrophosphohydrolase: JO391_11065.
(3) Phosphoribosyl-AMP => 5-(5-Phospho-D-ribosylaminoformimino)-1-(5-phosphoribosyl)-imidazole-4-carboxamide. Phosphoribosyl-AMP + H2O <=> 5-(5-Phospho-D-ribosylaminoformimino)-1-(5-phosphoribosyl)-imidazole-4-carboxamide (R04037, EC 3.5.4.19). Catalysed by phosphoribosyl-AMP cyclohydrolase: hisI (JO391_12260), hisI (JO391_06410).
(4) 5-(5-Phospho-D-ribosylaminoformimino)-1-(5-phosphoribosyl)-imidazole-4-carboxamide <=> N-(5'-Phospho-D-1'-ribulosylformimino)-5-amino-1-(5''-phospho-D-ribosyl)-4-imidazolecarboxamide (R04640, EC 5.3.1.16). Catalysed by phosphoribosylformimino-5-aminoimidazole carboxamide ribotide isomerase: hisA (JO391_11050).
(5) N-(5'-Phospho-D-1'-ribulosylformimino)-5-amino-1-(5''-phospho-D-ribosyl)-4-imidazolecarboxamide => D-erythro-1-(Imidazol-4-yl)glycerol 3-phosphate. N-(5'-Phospho-D-1'-ribulosylformimino)-5-amino-1-(5''-phospho-D-ribosyl)-4-imidazolecarboxamide + L-Glutamine <=> D-erythro-1-(Imidazol-4-yl)glycerol 3-phosphate + 1-(5'-Phosphoribosyl)-5-amino-4-imidazolecarboxamide + L-Glutamate (R04558, EC 4.3.2.10). Catalysed by imidazole glycerol-phosphate synthase subunit HisF: hisF (JO391_11060); imidazole glycerol-phosphate synthase subunit HisH: hisH (JO391_11035).
(6) D-erythro-1-(Imidazol-4-yl)glycerol 3-phosphate => 3-(Imidazol-4-yl)-2-oxopropyl phosphate. D-erythro-1-(Imidazol-4-yl)glycerol 3-phosphate <=> 3-(Imidazol-4-yl)-2-oxopropyl phosphate + H2O (R03457, EC 4.2.1.19). Catalysed by imidazoleglycerol-phosphate dehydratase: hisB (JO391_11030).
(7) 3-(Imidazol-4-yl)-2-oxopropyl phosphate <=> L-Histidinol phosphate. L-Histidinol phosphate + 2-Oxoglutarate <=> 3-(Imidazol-4-yl)-2-oxopropyl phosphate + L-Glutamate (R03243, EC 2.6.1.9). Catalysed by histidinol-phosphate aminotransferase: JO391_02235, JO391_09835.
(8) L-Histidinol phosphate => L-Histidinol. Reaction R03013. No gene is listed for this step.
(9) L-Histidinol => L-Histidinal. L-Histidinol + NAD+ <=> L-Histidinal + NADH + H+ (R03012, EC 1.1.1.23). Catalysed by histidinol dehydrogenase: hisD (JO391_00490).
(10) L-Histidinal => L-Histidine. L-Histidinal + H2O + NAD+ <=> L-Histidine + NADH + H+ (R01163, EC 1.1.1.23). Catalysed by histidinol dehydrogenase: hisD.

[Histidine degradation, histidine => N-formiminoglutamate => glutamate (module M00045, partly present)]
(1) L-Histidine => Urocanate. L-Histidine <=> Urocanate + Ammonia (R01168, EC 4.3.1.3). Catalysed by histidine ammonia-lyase: hutH (JO391_07265).
(2) Urocanate => 4-Imidazolone-5-propanoate. 4-Imidazolone-5-propanoate <=> Urocanate + H2O (R02914, EC 4.2.1.49). Catalysed by urocanate hydratase: JO391_07270.
(3) 4-Imidazolone-5-propanoate => N-Formimino-L-glutamate. 4-Imidazolone-5-propanoate + H2O <=> N-Formimino-L-glutamate (R02288, EC 3.5.2.7). Catalysed by imidazolonepropionase: JO391_07260.
(4) N-Formimino-L-glutamate => N-Formyl-L-glutamate. N-Formimino-L-glutamate + H2O <=> N-Formyl-L-glutamate + Ammonia (R02286, EC 3.5.3.13). Catalysed by formimidoylglutamate deiminase: JO391_07255.
(5) N-Formyl-L-glutamate => L-Glutamate. Reaction R00525. No gene is listed for this step.

[Further reactions]
Imidazole-4-acetaldehyde => Imidazole-4-acetate. Imidazole-4-acetaldehyde + NAD+ + H2O <=> Imidazole-4-acetate + NADH + H+ (R04065, EC 1.2.1.3). Catalysed by aldehyde dehydrogenase (NAD+): JO391_16280, JO391_10340, JO391_10905, JO391_11070.
